Pathway: Cytoskeleton in muscle cells - Trachymyrmex septentrionalis
KEGG pathway tsep04820
Organism: Trachymyrmex septentrionalis (Eukaryotes > Animals > Insects > Hymenoptera)
Derived from the reference map by orthology, which does not show that the pathway is active here.
Only part of this genome's gene assignments is listed here.
Class: Cellular Processes > Cell motility

## Genes
* AMPdeam (108747674): AMP deaminase [K01490; EC 3.5.4.6]
* 108747120: alpha-enolase-like [K01689; EC 4.2.1.11]
* 108756910: formin 2 [K02184]
* DAAM (108749589): dishevelled associated activator of morphogenesis [K04512]
* wb (108754477): laminin, alpha 1/2 [K05637]
* Vinc (108754224): vinculin [K05700]
* dia (108749212): diaphanous 2 [K05741]
* alpha-Spec (108746478): spectrin alpha, non-erythrocytic (fodrin) [K06114]
* 108753971: agrin [K06254]
* 108749439: dystroglycan 1 [K06265]
* rhea (108756856): talin [K06271]
* mew (108745779): integrin alpha 7 [K06583]
* 108755630: integrin alpha 8 [K06584]
* 108751615: fibrillin 1 [K06825]
* Ndg (108753837): nidogen (entactin) [K06826]
* 108756002: lamin B [K07611]
* 108748487: collagen type IX alpha [K08131]
* 108753273: ankyrin-2 [K09255]
* 108747738: cysteine and glycine-rich protein [K09377]
* zip (108745516): myosin heavy chain 9/10/11/14 [K10352]
* cpa (108750661): F-actin-capping protein subunit alpha [K10364]
* cpb (108746894): F-actin-capping protein subunit beta [K10365]
* tmod (108754482): tropomodulin [K10370]
* Tm1 (108755851): tropomyosin isoform X1 [K10373]
* 108750346: tropomyosin 2 [K10374]
* TpnT (108755859): troponin T, fast skeletal muscle [K12046]
* Scgdelta (108752686): delta-sarcoglycan [K12563]
* Scgbeta (108753751): beta-sarcoglycan [K12566]
* sls (108745965): titin [K12567; EC 2.7.11.1]
* 108755100: fibulin 1/2 [K17307]
* Mhc (108746829): myosin heavy chain 6/7 [K17751]
* Msp300 (108746602): nesprin-1 [K19326]
* LBR (108747084): Delta14-sterol reductase (lamin-B receptor) [K19532; EC 1.3.1.70]
* 108747461: collagen alpha-1(XI) chain-like [K19721]
* Zasp52 (108752844): PDZ and LIM domain protein 5/6/7 [K19867]
* 108745541: sarcospan [K22194]
* 108753569: fibrillin 2/3 [K23342]
* Zasp66 (108752890): PDZ and LIM domain protein 1/2/3/4 [K23353]
* Frl (108752801): formic-like protein [K23957]
* form3 (108753036): inverted formin-2 [K23958]
* Syn1 (108748585): beta-syntrophin [K24064]
* Scgalpha (108748338): epsilon-sarcoglycan [K27061]
* Tmem43 (108750253): transmembrane protein 43 [K27488]
